Organism: Homo sapiens
Evidence: text mining, prediction, high-throughput screens or automatic expansion of pathway diagrams; not curated as such by hand

Text-mined or predicted regulation:
Transcription factors without a cited paper, each regulates transcription of [this gene product]: CTCF [ENCODE-proximal]; E2F4, EGR1, ETS1, STAT1 [PAZAR, DoRothEA confidence D]; IRF3, ZBTB11, ZNF740 [ReMap, DoRothEA confidence D]

Target: CCDC106
Identifier: Q9BWC9
Protein name: Coiled-coil domain-containing protein 106